A KEGG organism pathway
Organism: Pectobacterium carotovorum subsp. carotovorum PCC21 (Prokaryotes > Bacteria > Enterobacteria > Pectobacterium)
Projected from a reference pathway through KEGG orthologs, so not all of it need apply to this organism.

Reactions
* L-Aspartate => L-Asparagine. ATP + L-Aspartate + Ammonia <=> AMP + Diphosphate + L-Asparagine (R00483, EC 6.3.1.1). Catalysed by aspartate--ammonia ligase: PCC21_042510.
* L-Asparagine => L-Aspartate. L-Asparagine + H2O <=> L-Aspartate + Ammonia (R00485, EC 3.5.1.1). Catalysed by L-asparaginase: PCC21_010300, PCC21_020300; L-asparaginase / beta-aspartyl-peptidase: PCC21_001290.
* 3-Cyano-L-alanine => gamma-Glutamyl-beta-cyanoalanine. 3-Cyano-L-alanine + L-Glutamate <=> gamma-Glutamyl-beta-cyanoalanine + H2O (R03970, EC 2.3.2.2). Catalysed by gamma-glutamyltranspeptidase / glutathione hydrolase: PCC21_041350.
* 3-Aminopropiononitrile => gamma-Glutamyl-beta-aminopropiononitrile. 3-Aminopropiononitrile + L-Glutamate <=> gamma-Glutamyl-beta-aminopropiononitrile + H2O (R03971, EC 2.3.2.2). Catalysed by gamma-glutamyltranspeptidase / glutathione hydrolase: PCC21_041350.
* Dhurrin => (S)-4-Hydroxymandelonitrile. Dhurrin + H2O <=> (S)-4-Hydroxymandelonitrile + beta-D-Glucose (R10035, EC 3.2.1.21). Catalysed by beta-glucosidase: PCC21_015690.
* Glycine <=> L-Serine. 5,10-Methylenetetrahydrofolate + Glycine + H2O <=> Tetrahydrofolate + L-Serine (R00945, EC 2.1.2.1). Catalysed by glycine hydroxymethyltransferase: PCC21_030820, PCC21_038260.
* Prunasin => Mandelonitrile. Prunasin + H2O <=> Mandelonitrile + D-Glucose (R02558, EC 3.2.1.21). Catalysed by beta-glucosidase: PCC21_015690.
* Amygdalin => Prunasin. Prunasin + D-Glucose <=> Amygdalin + H2O (R02985, EC 3.2.1.21). Catalysed by beta-glucosidase: PCC21_015690.
* Lotaustralin => (2R)-2-Hydroxy-2-methylbutanenitrile. Lotaustralin + H2O <=> (2R)-2-Hydroxy-2-methylbutanenitrile + beta-D-Glucose (R10039, EC 3.2.1.21). Catalysed by beta-glucosidase: PCC21_015690.
* Linamarin => Acetone cyanohydrin. Linamarin + H2O <=> Acetone cyanohydrin + beta-D-Glucose (R10040, EC 3.2.1.21). Catalysed by beta-glucosidase: PCC21_015690.

Compounds on the reference map, across all species
Ammonia; Glycine; L-Aspartate; L-Serine; L-Phenylalanine; L-Tyrosine; L-Cysteine; L-Asparagine; L-Valine; Glutamate; L-Isoleucine; Formamide; Mandelonitrile; Prunasin; Hydrogen cyanide; Alanine; Linamarin; 3-Cyano-L-alanine; Acetone cyanohydrin; N-Hydroxy-L-tyrosine; (E)-2-Methylpropanal oxime; (S)-4-Hydroxymandelonitrile; (E)-4-Hydroxyphenylacetaldoxime; Dhurrin; 3-Aminopropiononitrile; gamma-Glutamyl-beta-cyanoalanine; alpha-Aminopropiononitrile; gamma-Amino-gamma-cyanobutanoate; gamma-Glutamyl-beta-aminopropiononitrile; Amygdalin; Lotaustralin; N,N-Dihydroxy-L-tyrosine; Phenylacetonitrile; (Z)-Phenylacetaldehyde oxime; (2R)-2-Hydroxy-2-methylbutanenitrile; (E)-2-Methylbutanal oxime; N-Hydroxy-L-phenylalanine; (E)-Phenylacetaldoxime; N,N-Dihydroxy-L-phenylalanine; N-Hydroxy-L-isoleucine; N,N-Dihydroxy-L-isoleucine; (Z)-2-Methylbutanal oxime; N-Hydroxy-L-valine; N,N-Dihydroxy-L-valine; (Z)-2-Methylpropanal oxime

This pathway is Cyanoamino acid metabolism - Pectobacterium carotovorum subsp. carotovorum PCC21.
KEGG pathway pcc00460
Class: Metabolism > Metabolism of other amino acids

Related pathways
* Alanine, aspartate and glutamate metabolism; Glycine, serine and threonine metabolism; Cysteine and methionine metabolism; Valine, leucine and isoleucine biosynthesis; Tyrosine metabolism; Phenylalanine metabolism; beta-Alanine metabolism; Selenocompound metabolism; D-Amino acid metabolism; Glutathione metabolism; Nitrogen metabolism
